Organism: Bartonella ancashensis. Proteins placed by automatic annotation (unreviewed entries).

Sub-pathway: glycine from L-serine
Step 1 of 1: glycine hydroxymethyltransferase (EC 2.1.2.1). Genes: glyA (PU02_1042, A0A0M4LJ93)
  (6R)-5,10-methylene-5,6,7,8-tetrahydrofolate + glycine + H2O = (6S)-5,6,7,8-tetrahydrofolate + L-serine [RHEA:15481]

Pathway: glycine biosynthesis (amino-acid biosynthesis) in Bartonella ancashensis.
